A KEGG organism pathway
Organism: Agarivorans sediminis (Prokaryotes > Bacteria > other Gammaproteobacteria > Agarivorans)
Genes are placed on KEGG's reference pathway by orthology. The organism may not use every step.

Reactions
* Urea => CO2. Urea + H2O <=> CO2 + 2 Ammonia (R00131, EC 3.5.1.5). Catalysed by urease subunit alpha: ureC (M0C34_19805); urease subunit beta: M0C34_19800; urease subunit gamma: ureA (M0C34_19795).
* Urea => Urea-1-carboxylate. ATP + Urea + HCO3- <=> ADP + Orthophosphate + Urea-1-carboxylate (R00774, EC 6.3.4.6). Catalysed by urea/guanidine carboxylase: uca (M0C34_08625).
* Urea-1-carboxylate => CO2. Urea-1-carboxylate + H2O <=> 2 CO2 + 2 Ammonia (R00005, EC 3.5.1.54). Catalysed by allophanate hydrolase: atzF (M0C34_08630).
* Urea => HCO3-. Urea + 2 H2O <=> HCO3- + 2 Ammonia (R13420, EC 3.5.1.5). Catalysed by urease subunit alpha: ureC; urease subunit beta: M0C34_19800; urease subunit gamma: ureA.
* ATP + Guanidine + HCO3- <=> ADP + Orthophosphate + Carboxyguanidine (R13626, EC 6.3.4.26). Catalysed by urea/guanidine carboxylase: uca.

Name of this pathway: Atrazine degradation - Agarivorans sediminis
KEGG pathway agz00791
Class: Metabolism > Xenobiotics biodegradation and metabolism
